A KEGG organism pathway
Organism: Sinocyclocheilus grahami (golden-line barbel) (Eukaryotes > Animals > Fishes > Cypriniformes)
Projected from a reference pathway through KEGG orthologs, so not all of it need apply to this organism.

Genes:
* 107564392: dystroglycan-like [K06265]
* 107592827: dystroglycan-like [K06265]
* 107550442: transferrin receptor protein 1-like [K06503]
* tfr1a (107564243): transferrin receptor protein 1-like [K06503]
* 107586743: transferrin receptor protein 1-like isoform X1 [K06503]
* tfr1b (107590232): transferrin receptor protein 1-like isoform X1 [K06503]
* lamp2 (107550762): lysosome-associated membrane glycoprotein 2-like isoform X1 [K06528]
* 107560251: lysosome-associated membrane glycoprotein 2-like [K06528]
* lamp1a (107571985): lysosome-associated membrane glycoprotein 1-like [K06528]
* 107574978: lysosome-associated membrane glycoprotein 1-like [K06528]
* 107578425: lysosome-associated membrane glycoprotein 1-like [K06528]
* lamp1b (107595864): lysosome-associated membrane glycoprotein 1-like [K06528]
* 107573598: CD209 antigen-like protein 2 [K06563]
* 107594307: CD209 antigen-like protein 2 [K06563]
* 107593021: neuropilin-2-like [K06819]
* 107551888: LOW QUALITY PROTEIN: myosin-10-like [K10352]
* 107551906: myosin-11-like isoform X1 [K10352]
* 107551920: myosin-9-like [K10352]
* myh9 (107563767): LOW QUALITY PROTEIN: myosin-9 [K10352]
* 107572814: myosin-9-like [K10352]
* myh9a (107581318): myosin-9-like [K10352]
* myh11a (107581334): myosin-11-like isoform X1 [K10352]
* 107581403: myosin-10-like [K10352]
* 107561555: protocadherin-7-like isoform X1 [K16498]

Name of this pathway: Virion - Lassa virus and SFTS virus - Sinocyclocheilus grahami (golden-line barbel)
KEGG pathway sgh03273
Class: Genetic Information Processing > Information processing in viruses
